One subsystem of EMBL GEMs Sphingobium czechense LL01, a genome-scale metabolic model of Sphingobium czechense LL01: 14 reactions and 1 gene.
The model file names no subsystems; reactions are grouped by the subsystem or pathway that their identifiers have in BiGG, VMH, KEGG or MetaCyc, so a group may be only a fragment of its pathway.

1. DPHAPC100
   CoA + C10:0-Medium-chain length Polyhydroxyalkanoate. → (R)-Hydroxydecanoyl-CoA + Medium-chain length Polyhydroxyalkanoate growing.  (cytosol)

2. PHAPC100
   (R)-Hydroxydecanoyl-CoA + Medium-chain length Polyhydroxyalkanoate growing. → CoA + C10:0-Medium-chain length Polyhydroxyalkanoate.  (cytosol)
   Genes: WP_066599670.1

3. PHAPC120
   (R)-3-Hydroxydodecanoyl-CoA + Medium-chain length Polyhydroxyalkanoate growing. → CoA + C12:0-Medium-chain length Polyhydroxyalkanoate.  (cytosol)
   Genes: WP_066599670.1

4. DPHAPC120
   CoA + C12:0-Medium-chain length Polyhydroxyalkanoate. → (R)-3-Hydroxydodecanoyl-CoA + Medium-chain length Polyhydroxyalkanoate growing.  (cytosol)

5. PHAPC121
   (R)-Hydroxydodecanoyl-5-en-CoA + Medium-chain length Polyhydroxyalkanoate growing. → CoA + C12:1-Medium-chain length Polyhydroxyalkanoate.  (cytosol)
   Genes: WP_066599670.1

6. DPHAPC121
   CoA + C12:1-Medium-chain length Polyhydroxyalkanoate. → (R)-Hydroxydodecanoyl-5-en-CoA + Medium-chain length Polyhydroxyalkanoate growing.  (cytosol)

7. PHAPC140
   (R)-3-hydroxytetradecanoyl-coa + Medium-chain length Polyhydroxyalkanoate growing. → CoA + C14:0-Medium-chain length Polyhydroxyalkanoate.  (cytosol)
   Genes: WP_066599670.1

8. DPHAPC140
   CoA + C14:0-Medium-chain length Polyhydroxyalkanoate. → (R)-3-hydroxytetradecanoyl-coa + Medium-chain length Polyhydroxyalkanoate growing.  (cytosol)

9. PHAPC141
   (R)-3-hydroxy-cis-myristol-7-eoyl-CoA + Medium-chain length Polyhydroxyalkanoate growing. → CoA + C14:1-Medium-chain length Polyhydroxyalkanoate.  (cytosol)
   Genes: WP_066599670.1

10. DPHAPC141
   CoA + C14:1-Medium-chain length Polyhydroxyalkanoate. → (R)-3-hydroxy-cis-myristol-7-eoyl-CoA + Medium-chain length Polyhydroxyalkanoate growing.  (cytosol)

11. PHAPC60
   (R)-Hydroxyhexanoyl-CoA + Medium-chain length Polyhydroxyalkanoate growing. → CoA + C6:0-Medium-chain length Polyhydroxyalkanoate  (cytosol)
   Genes: WP_066599670.1

12. DPHAPC60
   CoA + C6:0-Medium-chain length Polyhydroxyalkanoate → (R)-Hydroxyhexanoyl-CoA + Medium-chain length Polyhydroxyalkanoate growing.  (cytosol)

13. PHAPC80
   (R)-Hydroxyoctanoyl-CoA + Medium-chain length Polyhydroxyalkanoate growing. → CoA + C8:0-Medium-chain length Polyhydroxyalkanoate.  (cytosol)
   Genes: WP_066599670.1

14. DPHAPC80
   CoA + C8:0-Medium-chain length Polyhydroxyalkanoate. → (R)-Hydroxyoctanoyl-CoA + Medium-chain length Polyhydroxyalkanoate growing.  (cytosol)

Subsystem: PHAs Metabolism